Pathway: Lipid and atherosclerosis - Rhinolophus ferrumequinum (greater horseshoe bat)
KEGG pathway rfq05417
Organism: Rhinolophus ferrumequinum (greater horseshoe bat) (Eukaryotes > Animals > Mammals > Chiroptera)
Projected from a reference pathway through KEGG orthologs, so not all of it need apply to this organism.
Class: Human Diseases > Cardiovascular disease

[Interactions and regulation (reference wiring, genes placed by orthology)]
  [Protein]-N(epsilon)-(carboxymethyl)lysine/[Protein]-N(epsilon)-(carboxyethyl)lysine/[Protein]-pyrraline activates OLR1 and AGER.
  AGER indirectly activates Hydrogen peroxide/Superoxide.
  AGER indirectly activates the complex of RAC1 + NOX1/CYBB + 117035466 [CYBA] + NCF1 + NCF2 + NCF4.
  The complex of RAC1 + NOX1/CYBB + 117035466 [CYBA] + NCF1 + NCF2 + NCF4 activates Hydrogen peroxide/Superoxide.
  Hydrogen peroxide/Superoxide indirectly activates SRC.
  SRC activates RAC1, CDC42 and HRAS group (HRAS, KRAS, NRAS, 117013636 [HRAS]).
  SRC indirectly activates JAK2.
  JAK2 activates STAT3 by phosphorylation.
  HRAS group activates MAPK1 and MAPK14 group (MAPK14, MAPK13, MAPK11, MAPK12).
  MAPK14 group indirectly activates NFKB1/RELA.
  NFKB1/RELA represses expression of NOS3 and BCL2.
  NFKB1/RELA activates SELE, SELP, ICAM1, VCAM1, 117013470 [CCL2], CXCL8/117022489 [IL8], MMP1 group (MMP1, MMP9, 117031216 [MMP3], 117031218 [MMP3]), FAS, IL1B, IL6 and TNF.
  MAPK1 indirectly activates NFKB1/RELA.
  CDC42 activates MAP2K4/MAP2K7 and MAP2K3/MAP2K6/117018399 [MAP2K3].
  MAP2K3/MAP2K6/117018399 [MAP2K3] activates MAPK14 group by phosphorylation.
  MAP2K4/MAP2K7 activates MAPK9 group (MAPK9, MAPK10, MAPK8, 117026302 [JNK]) by phosphorylation.
  MAPK9 group activates FOS/JUN by phosphorylation.
  FOS/JUN induces expression of 117013470 [CCL2], ICAM1 and CXCL8/117022489 [IL8].
  RAC1 activates MAP2K4/MAP2K7 and MAP2K3/MAP2K6/117018399 [MAP2K3].
  OLR1 activates ROCK2.
  OLR1 binds ARHGEF1.
  OLR1 indirectly activates MAPK9 group, PRKCA and the complex of RAC1 + NOX1/CYBB + 117035466 [CYBA] + NCF1 + NCF2 + NCF4.
  ARHGEF1 activates MMP1 and RHOA.
  MMP1 activates RHOA.
  RHOA activates ROCK2.
  ROCK2 inhibits NOS3 by phosphorylation.
  PRKCA indirectly activates POU2F1/POU2F3/POU2F2.
  POU2F1/POU2F3/POU2F2 induces expression of OLR1, CD40 and CD40LG.
  POU2F1/POU2F3/POU2F2 represses expression of 117024155 [CYP1A1] group (117024155 [CYP1A1], 117026547 [CYP2J], 117026565 [CYP2J], 117027269 [CYP2J]).
  MAPK9 group indirectly inhibits SOD2.
  PIK3CD group (PIK3CD, PIK3CA, PIK3CB, PIK3R1, PIK3R3, PIK3R2) activates Phosphatidylinositol-3,4,5-trisphosphate.
  Phosphatidylinositol-3,4,5-trisphosphate activates AKT3/AKT1/AKT2.
  AKT3/AKT1/AKT2 activates BCL2L1 and BCL2.
  AKT3/AKT1/AKT2 activates NOS3 by phosphorylation.
  AKT3/AKT1/AKT2 inhibits BAX and BAD by phosphorylation.
  HSPD1 group (HSPD1, HSPA8, HSPA1L, HSPA2, HSPA4, HSP90AB1, HSP90AA1, HSP90B1, 117018010 [HSPA1_6_8], 117018018 [HSPA1_6_8], 117018030 [HSPA1_6_8], 117019993 [HSPA1_6_8], 117027721 [HSPA1_6_8], 117032481 [HSPA1_6_8], 117023049 [HSP90A], 117036086 [HSP90A]) activates TLR2.
  TLR2 activates the complex of MYD88 + TIRAP.
  NCF1 indirectly activates Hydrogen peroxide/Superoxide.
  LBP binds CD14.
  CD14 activates TLR4.
  TLR4 activates the complex of MYD88 + TIRAP and TICAM2.
  TICAM2 activates TICAM1.
  TICAM1 activates the complex of TRAF3 + MIB1/MIB2.
  The complex of TRAF3 + MIB1/MIB2 activates TANK.
  TANK activates the complex of TBK1 + IKBKE.
  The complex of TBK1 + IKBKE activates IRF7 and IRF3 by phosphorylation.
  IRF7 induces expression of IFNB1/117032089 [IFNA]/117032090 [IFNA].
  IRF3 induces expression of IFNB1/117032089 [IFNA]/117032090 [IFNA].
  LY96 binds TLR4.
  MYD88 activates the complex of IRAK1 + TRAF6 + IRAK4.
  TRAF6 activates the complex of MAP3K7 + TAB1 + TAB2.
  MAP3K7 activates CHUK/IKBKB/IKBKG, MAP2K3/MAP2K6/117018399 [MAP2K3] and MAP2K4/MAP2K7 by phosphorylation.
  CHUK/IKBKB/IKBKG phosphorylates NFKBIA.
  NFKB1/RELA induces expression of SELE, SELP, ICAM1, VCAM1, 117013470 [CCL2], CXCL8/117022489 [IL8], MMP1 group, FAS, IL1B, IL6 and TNF.
  CD36 binds LYN.
  LYN activates PTK2 and VAV3/VAV2/VAV1.
  VAV3/VAV2/VAV1 activates RAC1.
  RAC1 activates the complex of NOX1/CYBB + 117035466 [CYBA] + NCF1 + NCF2 + NCF4.
  The complex of PPARG + RXRA/RXRB/RXRG induces expression of CD36 and PPARG.
  TLR2/TLR4/TLR6 activates the complex of MYD88 + TIRAP.
  TLR2/TLR4/TLR6 indirectly activates MAPK1.
  MAPK1 indirectly activates RAP1A/RAP1B.
  RAP1A/RAP1B activates RAC1.
  OLR1 indirectly activates the complex of NOX1/CYBB + 117035466 [CYBA] + NCF1 + NCF2 + NCF4.
  117035466 [CYBA] activates Hydrogen peroxide/Superoxide.
  Hydrogen peroxide/Superoxide indirectly activates NFKB1/RELA.
  NFKB1/RELA induces expression of CCL5, 117013724 [CCL3]/117014057 [CCL3], 117022318 [CXCL1_2_3]/117022320 [CXCL1_2_3]/117022321 [CXCL1_2_3], IL12A/IL12B, NLRP3, IL18 and OLR1.
  MYD88 activates the complex of IRAK1 + TRAF6 + IRAK4.
  Calcium cation activates CAMK2B group (CAMK2B, CAMK2A, CAMK2G, CAMK2D).
  CAMK2B group indirectly activates Hydrogen peroxide.
  TRAF6 activates the complex of MAP3K7 + TAB1 + TAB2.
  The complex of MAP3K7 + TAB1 + TAB2 activates CHUK/IKBKB/IKBKG by phosphorylation.
  NFKBIA dissociates from NFKB1/RELA.
  HSPA5 inhibits ATF6, EIF2AK3 and ERN1.
  ERN1 activates TRAF2.
  TRAF2 activates MAP3K7, MAP3K5 and XBP1.
  MAP3K5 activates MAPK9 group by phosphorylation.
  MAP3K7 indirectly activates NFKB1/RELA.
  EIF2AK3 activates EIF2S1.
  EIF2S1 activates ATF4.
  ATF4 induces expression of DDIT3.
  DDIT3 induces expression of ERO1A.
  ERO1A indirectly activates ITPR1.
  NLRP3 binds PYCARD.
  PYCARD binds CASP1.
  CASP1 activates CASP1.
  CASP1 activates IL1B and IL18.
  TNFSF10 activates TNFRSF10B/117038099 [TNFRSF10A_B].
  TNFRSF10B/117038099 [TNFRSF10A_B] indirectly activates CASP8.
  CASP8 activates BID, CASP6, CASP3 and CASP7.
  VLDLR activates PIK3CD group.
  Phosphatidylinositol-3,4,5-trisphosphate activates PDPK1 and PLCB1 group (PLCB1, PLCB4, PLCB2, PLCB3, PLCG1).
  PLCB1 group activates D-myo-Inositol 1,4,5-trisphosphate.
  PDPK1 activates AKT3/AKT1/AKT2.
  AKT3/AKT1/AKT2 inhibits GSK3B by phosphorylation.
  GSK3B inhibits NFATC1/NFATC2/NFATC3 by phosphorylation.
  Calcium cation binds CALM1 group (CALM1, CALML4, CALML6, CALM2, CALM3, 117013546 [CALM], 117019182 [CALM], 117019237 [CALM]).
  CALM1 group activates PPP3CA group (PPP3CA, PPP3CB, PPP3CC, PPP3R2, PPP3R1).
  PPP3CA group activates NFATC1/NFATC2/NFATC3 by dephosphorylation.
  TNF activates TNFRSF1A.
  TNFRSF1A indirectly activates CASP8.
  FASLG activates FAS.
  FAS indirectly activates CASP8.
  OLR1 indirectly inhibits BCL2.
  OLR1 indirectly induces expression of BAX.
  BCL2 inhibits BAX.
  117012310 [CYC] group (117012310 [CYC], 117017381 [CYC], 117025500 [CYC], 117026373 [CYC], 117026697 [CYC], 117030474 [CYC]) activates CASP9.
  117012310 [CYC] group binds APAF1.
  CASP9 activates CASP6, CASP3 and CASP7.

[Genes]
  PIK3CD (117027443): phosphatidylinositol 4,5-bisphosphate 3-kinase catalytic subunit delta isoform isoform X1 [K00922; EC 2.7.1.153]
  PIK3CA (117035064): phosphatidylinositol 4,5-bisphosphate 3-kinase catalytic subunit alpha isoform [K00922; EC 2.7.1.153]
  PIK3CB (117037029): phosphatidylinositol 4,5-bisphosphate 3-kinase catalytic subunit beta isoform [K00922; EC 2.7.1.153]
  PLCG1 (117015909): 1-phosphatidylinositol 4,5-bisphosphate phosphodiesterase gamma-1 isoform X1 [K01116; EC 3.1.4.11]
  CASP1 (117029604): caspase-1 isoform X1 [K01370; EC 3.4.22.36]
  MMP1 (117031217): interstitial collagenase [K01388; EC 3.4.24.7]
  117031216: stromelysin-1-like [K01394; EC 3.4.24.17]
  117031218: stromelysin-2-like [K01394; EC 3.4.24.17]
  MMP9 (117015819): matrix metalloproteinase-9 [K01403; EC 3.4.24.35]
  APAF1 (117029090): apoptotic protease-activating factor 1 [K02084]
  BAD (117030073): bcl2-associated agonist of cell death [K02158]
  BAX (117034548): apoptosis regulator BAX isoform X1 [K02159]
  BCL2 (117011845): apoptosis regulator Bcl-2 [K02161]
  117013546: calmodulin-1-like [K02183]
  117019182: calmodulin-like [K02183]
  117019237: calmodulin-like protein 3 [K02183]
  CALM1 (117022841): calmodulin-1 [K02183]
  CALML4 (117023064): LOW QUALITY PROTEIN: calmodulin-like protein 4 [K02183]
  CALML6 (117026472): calmodulin-like protein 6 [K02183]
  CALM2 (117033010): calmodulin-2 [K02183]
  CALM3 (117034856): calmodulin-3 [K02183]
  CASP3 (117021507): caspase-3 isoform X1 [K02187; EC 3.4.22.56]
  NFKB1 (117022439): nuclear factor NF-kappa-B p105 subunit isoform X1 [K02580]
  PIK3R1 (117024531): phosphatidylinositol 3-kinase regulatory subunit alpha isoform X1 [K02649]
  PIK3R3 (117027160): phosphoinositide-3-kinase regulatory subunit alpha/beta/delta [K02649]
  PIK3R2 (117038261): phosphatidylinositol 3-kinase regulatory subunit beta isoform X1 [K02649]
  PRKCA (117012818): protein kinase C alpha type isoform X1 [K02677; EC 2.7.11.13]
  117013636: GTPase HRas-like [K02833]
  HRAS (117029835): LOW QUALITY PROTEIN: GTPase HRas [K02833]
  GSK3B (117033539): glycogen synthase kinase-3 beta isoform X1 [K03083; EC 2.7.11.26]
  TNF (117020338): tumor necrosis factor [K03156]
  TNFRSF1A (117028184): tumor necrosis factor receptor superfamily member 1A [K03158]
  CD40 (117015694): tumor necrosis factor receptor superfamily member 5 [K03160]
  CD40LG (117031705): CD40 ligand isoform X1 [K03161]
  TRAF2 (117031652): TNF receptor-associated factor 2 [K03173; EC 2.3.2.27]
  TRAF3 (117023550): TNF receptor-associated factor 3 isoform X1 [K03174]
  TRAF6 (117030261): TNF receptor-associated factor 6 [K03175; EC 2.3.2.27]
  EIF2S1 (117023471): eukaryotic translation initiation factor 2 subunit 1 [K03237]
  HSPA8 (117017248): heat shock cognate 71 kDa protein isoform X1 [K03283]
  117018010: heat shock 70 kDa protein 1 [K03283]
  117018018: heat shock 70 kDa protein 1 [K03283]
  HSPA1L (117018025): heat shock 70 kDa protein 1-like [K03283]
  117018030: heat shock 70 kDa protein 1A-like [K03283]
  117019993: heat shock cognate 71 kDa protein-like [K03283]
  117027721: heat shock cognate 71 kDa protein-like [K03283]
  117032481: heat shock cognate 71 kDa protein-like [K03283]
  HSPD1 (117025669): 60 kDa heat shock protein, mitochondrial [K04077; EC 5.6.1.7]
  HSP90AB1 (117017906): heat shock protein HSP 90-beta [K04079]
  117023049: LOW QUALITY PROTEIN: heat shock protein HSP 90-beta-like [K04079]
  HSP90AA1 (117023744): heat shock protein HSP 90-alpha [K04079]
  117036086: heat shock protein HSP 90-alpha-like [K04079]
  PPP3CA (117022051): serine/threonine-protein phosphatase 2B catalytic subunit alpha isoform isoform X1 [K04348; EC 3.1.3.16]
  PPP3CB (117035970): LOW QUALITY PROTEIN: serine/threonine-protein phosphatase 2B catalytic subunit beta isoform [K04348; EC 3.1.3.16]
  PPP3CC (117037738): serine/threonine-protein phosphatase 2B catalytic subunit gamma isoform isoform X1 [K04348; EC 3.1.3.16]
  RAP1A (117014781): ras-related protein Rap-1A isoform X1 [K04353]
  MAPK1 (117017296): mitogen-activated protein kinase 1 [K04371; EC 2.7.11.24]
  ATF4 (117028134): cyclic AMP-dependent transcription factor ATF-4 [K04374]
  FOS (117024158): proto-oncogene c-Fos [K04379]
  FASLG (117014309): tumor necrosis factor ligand superfamily member 6 [K04389]
  FAS (117035725): tumor necrosis factor receptor superfamily member 6 isoform X1 [K04390]
  CD14 (117016395): monocyte differentiation antigen CD14 [K04391]
  RAC1 (117016447): ras-related C3 botulinum toxin substrate 1 [K04392]
  CDC42 (117026985): cell division control protein 42 homolog isoform X1 [K04393]
  CASP6 (117022208): caspase-6 [K04396; EC 3.4.22.59]
  CASP7 (117036398): caspase-7 [K04397; EC 3.4.22.60]
  CASP8 (117025976): caspase-8 [K04398; EC 3.4.22.61]
  CASP9 (117027311): caspase-9 isoform X1 [K04399; EC 3.4.22.62]
  TAB1 (117029047): TGF-beta-activated kinase 1 and MAP3K7-binding protein 1 isoform X1 [K04403]
  TAB2 (117020204): TGF-beta-activated kinase 1 and MAP3K7-binding protein 2 [K04404]
  MAP3K5 (117020789): mitogen-activated protein kinase kinase kinase 5 isoform X1 [K04426; EC 2.7.11.25]
  MAP3K7 (117020162): mitogen-activated protein kinase kinase kinase 7 isoform X1 [K04427; EC 2.7.11.25]
  MAP2K4 (117013460): dual specificity mitogen-activated protein kinase kinase 4 isoform X1 [K04430; EC 2.7.12.2]
  MAP2K7 (117037761): dual specificity mitogen-activated protein kinase kinase 7 isoform X1 [K04431; EC 2.7.12.2]
  MAP2K3 (117013305): dual specificity mitogen-activated protein kinase kinase 3 isoform X1 [K04432; EC 2.7.12.2]
  117018399: dual specificity mitogen-activated protein kinase kinase 3 [K04432; EC 2.7.12.2]
  MAP2K6 (117013904): dual specificity mitogen-activated protein kinase kinase 6 isoform X1 [K04433; EC 2.7.12.2]
  MAPK9 (117016634): mitogen-activated protein kinase 9 isoform X1 [K04440; EC 2.7.11.24]
  MAPK10 (117022220): mitogen-activated protein kinase 10 isoform X1 [K04440; EC 2.7.11.24]
  117026302: mitogen-activated protein kinase 8-like [K04440; EC 2.7.11.24]
  MAPK8 (117035933): mitogen-activated protein kinase 8 isoform X1 [K04440; EC 2.7.11.24]
  MAPK14 (117016461): mitogen-activated protein kinase 14 isoform X1 [K04441; EC 2.7.11.24]
  MAPK13 (117020595): mitogen-activated protein kinase 13 [K04441; EC 2.7.11.24]
  MAPK11 (117029085): mitogen-activated protein kinase 11 isoform X1 [K04441; EC 2.7.11.24]
  MAPK12 (117029232): mitogen-activated protein kinase 12 isoform X1 [K04441; EC 2.7.11.24]
  NFATC1 (117011750): nuclear factor of activated T-cells, cytoplasmic 1 isoform X1 [K04446]
  JAK2 (117031937): tyrosine-protein kinase JAK2 [K04447; EC 2.7.10.2]
  JUN (117027175): transcription factor AP-1 [K04448]
  TP53 (117013763): cellular tumor antigen p53 [K04451]
  DDIT3 (117028473): DNA damage-inducible transcript 3 protein [K04452]
  AKT3 (117018458): RAC-gamma serine/threonine-protein kinase isoform X1 [K04456; EC 2.7.11.1]
  AKT1 (117023560): RAC-alpha serine/threonine-protein kinase isoform X1 [K04456; EC 2.7.11.1]
  AKT2 (117035083): RAC-beta serine/threonine-protein kinase [K04456; EC 2.7.11.1]
  CHUK (117036177): inhibitor of nuclear factor kappa-B kinase subunit alpha isoform X1 [K04467; EC 2.7.11.10]
  RHOA (117036663): transforming protein RhoA [K04513]
  CAMK2B (117012276): calcium/calmodulin-dependent protein kinase type II subunit beta isoform X1 [K04515; EC 2.7.11.17]
  CAMK2A (117016683): calcium/calmodulin-dependent protein kinase type II subunit alpha isoform X1 [K04515; EC 2.7.11.17]
  CAMK2G (117035828): calcium/calmodulin-dependent protein kinase type II subunit gamma isoform X1 [K04515; EC 2.7.11.17]
  CAMK2D (117038075): LOW QUALITY PROTEIN: calcium/calmodulin-dependent protein kinase type II subunit delta [K04515; EC 2.7.11.17]
  IL1B (117019267): interleukin-1 beta [K04519]
  SOD2 (117020362): superoxide dismutase [Mn], mitochondrial [K04564; EC 1.15.1.1]
  BCL2L1 (117015788): bcl-2-like protein 1 [K04570]
  STAT3 (117013100): signal transducer and activator of transcription 3 isoform X1 [K04692]
  TNFSF10 (117012422): tumor necrosis factor ligand superfamily member 10 [K04721]
  TNFRSF10B (117038097): tumor necrosis factor receptor superfamily member 10B-like [K04722]
  117038099: tumor necrosis factor receptor superfamily member 10A-like isoform X1 [K04722]
  BID (117028334): BH3-interacting domain death agonist [K04726]
  MYD88 (117036629): myeloid differentiation primary response protein MyD88 isoform X1 [K04729]
  IRAK1 (117026337): interleukin-1 receptor-associated kinase 1 isoform X1 [K04730; EC 2.7.11.1]
  IRAK4 (117028994): interleukin-1 receptor-associated kinase 4 [K04733; EC 2.7.11.1]
  NFKBIA (117024116): NF-kappa-B inhibitor alpha [K04734]
  RELA (117030742): transcription factor p65 isoform X1 [K04735]
  ITPR1 (117037173): inositol 1,4,5-trisphosphate receptor type 1 isoform X1 [K04958]
  LBP (117016253): lipopolysaccharide-binding protein [K05399]
  LY96 (117033604): lymphocyte antigen 96 isoform X1 [K05400]
  TIRAP (117017715): toll/interleukin-1 receptor domain-containing adapter protein isoform X1 [K05403]
  IL6 (117012414): interleukin-6 [K05405]
  IL12A (117036506): interleukin-12 subunit alpha [K05406]
  117013724: C-C motif chemokine 3-like [K05408]
  117014057: C-C motif chemokine 3-like [K05408]
  TICAM2 (117024760): TIR domain-containing adapter molecule 2-like [K05409]
  TBK1 (117028150): serine/threonine-protein kinase TBK1 isoform X1 [K05410; EC 2.7.11.10]
  IRF3 (117035039): interferon regulatory factor 3 isoform X1 [K05411]
  117032089: interferon alpha-4-like [K05414]
  117032090: interferon alpha-4-like [K05414]
  IFNB1 (117032413): interferon beta [K05415]
  IL12B (117016848): interleukin-12 subunit beta [K05425]
  IL18 (117030974): interleukin-18 [K05482]
  117022318: growth-regulated protein homolog beta-like [K05505]
  117022320: growth-regulated protein homolog beta-like [K05505]
  117022321: growth-regulated protein homolog [K05505]
  NFE2L2 (117025786): nuclear factor erythroid 2-related factor 2 [K05638]
  ABCA1 (117031810): phospholipid-transporting ATPase ABCA1 [K05641]
  ABCG1 (117034000): ATP-binding cassette, subfamily G (WHITE), member 1 [K05679]
  SRC (117015911): proto-oncogene tyrosine-protein kinase Src isoform X1 [K05704; EC 2.7.10.2]
  PTK2 (117033640): focal adhesion kinase 1 isoform X1 [K05725; EC 2.7.10.2]
  VAV3 (117014800): guanine nucleotide exchange factor VAV3 isoform X1 [K05730]
  VAV2 (117031882): guanine nucleotide exchange factor VAV2 isoform X1 [K05730]
  VAV1 (117038345): proto-oncogene vav [K05730]
  TICAM1 (117037587): TIR domain-containing adapter molecule 1 [K05842]
  LYN (117033683): tyrosine-protein kinase Lyn isoform X1 [K05854; EC 2.7.10.2]
  PLCB1 (117015870): 1-phosphatidylinositol 4,5-bisphosphate phosphodiesterase beta-1 isoform X1 [K05858; EC 3.1.4.11]
  PLCB4 (117015942): 1-phosphatidylinositol 4,5-bisphosphate phosphodiesterase beta-4 isoform X1 [K05858; EC 3.1.4.11]
  PLCB2 (117024110): 1-phosphatidylinositol 4,5-bisphosphate phosphodiesterase beta-2 [K05858; EC 3.1.4.11]
  PLCB3 (117030619): 1-phosphatidylinositol 4,5-bisphosphate phosphodiesterase beta-3 [K05858; EC 3.1.4.11]
  CD36 (117012184): platelet glycoprotein 4 isoform X1 [K06259]
  PPP3R2 (117032505): calcineurin subunit B type 2 [K06268]
  PPP3R1 (117033213): calcineurin subunit B type 1 isoform X1 [K06268]
  PDPK1 (117019434): 3-phosphoinositide-dependent protein kinase 1 isoform X1 [K06276; EC 2.7.11.1]
  ICAM1 (117038369): intercellular adhesion molecule 1 isoform X1 [K06490]
  SELE (117014855): E-selectin [K06494]
  SELP (117014474): P-selectin isoform X1 [K06496]
  VCAM1 (117014911): vascular cell adhesion protein 1 isoform X1 [K06527]
  IKBKB (117021384): inhibitor of nuclear factor kappa-B kinase subunit beta isoform X1 [K07209; EC 2.7.11.10]
  IKBKG (117020791): NF-kappa-B essential modulator isoform X1 [K07210]
  IKBKE (117014466): inhibitor of nuclear factor kappa-B kinase subunit epsilon isoform X1 [K07211; EC 2.7.11.10]
  117024155: cytochrome P450 1A1 [K07408; EC 1.14.14.1]
  117026547: cytochrome P450 2J2-like isoform X1 [K07418; EC 1.14.14.1, 1.14.14.73, 1.14.14.74, 1.14.14.75]
  117026565: cytochrome P450 2J2-like [K07418; EC 1.14.14.1, 1.14.14.73, 1.14.14.74, 1.14.14.75]
  117027269: cytochrome P450 2J2-like [K07418; EC 1.14.14.1, 1.14.14.73, 1.14.14.74, 1.14.14.75]
  KRAS (117028978): GTPase KRas isoform X1 [K07827]
  NRAS (117014672): GTPase NRas [K07828]
  RAP1B (117028675): ras-related protein Rap-1b [K07836]
  NOX1 (117025704): NADPH oxidase 1 isoform X1 [K08008]
  117035466: cytochrome b-245 light chain [K08009]
  NCF2 (117015215): neutrophil cytosol factor 2 [K08010]
  NCF1 (117025330): neutrophil cytosol factor 1 isoform X1 [K08011]
  NCF4 (117028328): neutrophil cytosol factor 4 [K08012]
  RXRA (117031706): retinoic acid receptor RXR-alpha [K08524]
  RXRB (117018499): retinoid X receptor beta [K08525]
  RXRG (117014490): retinoid X receptor gamma [K08526]
  PPARG (117037017): peroxisome proliferator-activated receptor gamma isoform X1 [K08530]
  117012310: cytochrome c [K08738]
  117017381: cytochrome c-like [K08738]
  117025500: cytochrome c, testis-specific [K08738]
  117026373: cytochrome c-like [K08738]
  117026697: cytochrome c homolog [K08738]
  117030474: cytochrome c [K08738]
  APOA1 (117029836): apolipoprotein A-I [K08757]
  APOA4 (117029592): apolipoprotein A-IV [K08760]
  OLR1 (117028674): oxidised low-density lipoprotein receptor 1 [K08763]
  ERN1 (117013115): serine/threonine-protein kinase/endoribonuclease IRE1 isoform X1 [K08852; EC 2.7.11.1, 3.1.26.-]
  EIF2AK3 (117033020): eukaryotic translation initiation factor 2-alpha kinase 3 isoform X1 [K08860; EC 2.7.11.1]
  XBP1 (117017386): X box-binding protein 1 [K09027]
  ATF6 (117015170): cyclic AMP-dependent transcription factor ATF-6 alpha [K09054]
  POU2F1 (117014430): POU domain transcription factor, class 2 [K09364]
  POU2F3 (117020044): POU domain transcription factor, class 2 [K09364]
  POU2F2 (117035298): POU domain transcription factor, class 2 [K09364]
  IRF7 (117030454): interferon regulatory factor 7 isoform X1 [K09447]
  HSP90B1 (117028695): endoplasmin [K09487]
  HSPA4 (117016656): heat shock 70kDa protein 4 [K09489]
  HSPA5 (117032293): endoplasmic reticulum chaperone BiP [K09490; EC 5.6.1.10]
  CXCL8 (117022358): interleukin-8 [K10030]
  117022489: C-X-C motif chemokine 15-like [K10030]
  TLR2 (117037546): toll-like receptor 2 [K10159]
  TLR4 (117032253): toll-like receptor 4 [K10160]
  TLR6 (117022264): toll-like receptor 6 [K10169]
  MIB1 (117011633): E3 ubiquitin-protein ligase MIB1 [K10645; EC 2.3.2.27]
  MIB2 (117027012): E3 ubiquitin-protein ligase MIB2 isoform X1 [K10645; EC 2.3.2.27]
  ERO1A (117023036): ERO1-like protein alpha [K10950; EC 1.8.4.-]
  ARHGEF1 (117035062): Rho guanine nucleotide exchange factor 1 [K12330]
  LDLR (117037787): low-density lipoprotein receptor isoform X1 [K12473]
  CCL5 (117013570): C-C motif chemokine 5 [K12499]
  TANK (117026161): TRAF family member-associated NF-kappa-B activator isoform X1 [K12650]
  PYCARD (117019659): apoptosis-associated speck-like protein containing a CARD [K12799]
  NLRP3 (117016479): NACHT, LRR and PYD domains-containing protein 3 [K12800]
  NOS3 (117018217): nitric oxide synthase, endothelial [K13242; EC 1.14.13.39]
  APOB (117033413): apolipoprotein B-100 [K14462]
  117013470: C-C motif chemokine 2-like [K14624]
  NFATC2 (117016044): nuclear factor of activated T-cells, cytoplasmic 2 isoform X1 [K17332]
  NFATC3 (117035268): nuclear factor of activated T-cells, cytoplasmic 3 isoform X1 [K17333]
  ROCK2 (117033436): rho-associated protein kinase 2 isoform X1 [K17388; EC 2.7.11.39]
  AGER (117020521): receptor for advanced glycosylation end products [K19722]
  VLDLR (117031964): very low-density lipoprotein receptor [K20053]
  CYBB (117023508): cytochrome b-245 heavy chain [K21421; EC 1.-.-.-]
  HSPA2 (117023942): heat shock-related 70 kDa protein 2 [K26598]
